Phosphatidylglycerol biosynthesis in Struthio camelus australis

Class: Phospholipid metabolism. Proteins placed by automatic annotation (unreviewed entries).

Sub-pathway: phosphatidylglycerol from CDP-diacylglycerol
Step 1 of 2: CDP-diacylglycerol--glycerol-3-phosphate 1-phosphatidyltransferase (EC 2.7.8.5). Genes: N308_01463 (A0A093I4Y0)
  a CDP-1,2-diacyl-sn-glycerol + sn-glycerol 3-phosphate = a 1,2-diacyl-sn-glycero-3-phospho-(1'-sn-glycero-3'-phosphate) + CMP + H(+) [RHEA:12593]
